Ribosome 30S subunit in Aerosticca soli Dysh456

Genome GCF_003967035.1 (Gammaproteobacteria); 21 of 21 orthologous groups present.

- RpsA, Ribosomal protein S1 (COG0539): ALSL_RS04825 (WP_126536963.1, 557 aa)
- RpsB, Ribosomal protein S2 (COG0052): ALSL_RS05320 (WP_126537140.1, 291 aa)
- RpsC, Ribosomal protein S3 (COG0092): ALSL_RS10100 (WP_126538809.1, 248 aa)
- RpsD, Ribosomal protein S4 or related protein (COG0522): ALSL_RS10015 (WP_126538780.1, 208 aa)
- RpsE, Ribosomal protein S5 (COG0098): ALSL_RS10045 (WP_126538787.1, 169 aa)
- RpsF, Ribosomal protein S6 (COG0360): ALSL_RS06855 (WP_126537692.1, 133 aa)
- RpsG, Ribosomal protein S7 (COG0049): ALSL_RS10150 (WP_126538827.1, 155 aa)
- RpsH, Ribosomal protein S8 (COG0096): ALSL_RS10060 (WP_126538793.1, 131 aa)
- RpsI, Ribosomal protein S9 (COG0103): ALSL_RS11355 (WP_126539253.1, 130 aa)
- RpsJ, Ribosomal protein S10 (COG0051): ALSL_RS10135 (WP_014402136.1, 103 aa)
- RpsK, Ribosomal protein S11 (COG0100): ALSL_RS10020 (WP_126540205.1, 128 aa)
- RpsL, Ribosomal protein S12 (COG0048): ALSL_RS10155 (WP_126538829.1, 124 aa)
- RpsM, Ribosomal protein S13 (COG0099): ALSL_RS10025 (WP_126538782.1, 118 aa)
- RpsN, Ribosomal protein S14 (COG0199): ALSL_RS10065 (WP_126538795.1, 101 aa)
- RpsO, Ribosomal protein S15P/S13E (COG0184): ALSL_RS03040 (WP_126536302.1, 89 aa)
- RpsP, Ribosomal protein S16 (COG0228): ALSL_RS08990 (WP_126538451.1, 84 aa)
- RpsQ, Ribosomal protein S17 (COG0186): ALSL_RS10085 (WP_126538803.1, 86 aa)
- RpsR, Ribosomal protein S18 (COG0238): ALSL_RS06850 (WP_074552179.1, 76 aa)
- RpsS, Ribosomal protein S19 (COG0185): ALSL_RS10110 (WP_126538813.1, 90 aa)
- RpsT, Ribosomal protein S20 (COG0268): ALSL_RS08810 (WP_126538393.1, 87 aa)
- RpsU, Ribosomal protein S21 (COG0828): ALSL_RS01955 (WP_109724432.1, 71 aa)
